Monobactam biosynthesis - Rickettsia africae
KEGG pathway raf00261
Organism: Rickettsia africae (Prokaryotes > Bacteria > Alphaproteobacteria > Rickettsia)
The steps and any description are KEGG's general ones. This genome's genes are matched to them by orthology.
Class: Metabolism > Biosynthesis of other secondary metabolites

Monobactams are beta-lactam antibiotics containing a monocyclic beta-lactam nucleus, which is structurally different from penicillin and cephalosporin core structures with another fused ring. This diagram shows biosynthesis of nocardicin A, a naturally occurring monobactam, via the pentapeptide formed by condensation of L-4-hydroxyphenylglycine (L-pHPG), L-arginine and L-serine. Other naturally occurring monobactams are also shown but the biosynthetic pathway is not yet fully characterized. Sulfazecin and other 3-aminomonobactamic acid derivatives are derived from serine or threonine, and tabtoxinine-beta-lactam is a phytotoxin. Aztreonam, a synthetic monobactam originally isolated as SQ 26,180 from Chromobacterium violaceum, is the first clinically used monobactam.

## Reactions
  L-Aspartate => 4-Phospho-L-aspartate. ATP + L-Aspartate <=> ADP + 4-Phospho-L-aspartate (R00480, EC 2.7.2.4). Catalysed by aspartate kinase: lysC (RAF_ORF1059).
  Pyruvate + L-Aspartate 4-semialdehyde => (2S,4S)-4-Hydroxy-2,3,4,5-tetrahydrodipicolinate. L-Aspartate 4-semialdehyde + Pyruvate <=> (2S,4S)-4-Hydroxy-2,3,4,5-tetrahydrodipicolinate + H2O (R10147, EC 4.3.3.7). Catalysed by 4-hydroxy-tetrahydrodipicolinate synthase: dapA (RAF_ORF0554).
  (2S,4S)-4-Hydroxy-2,3,4,5-tetrahydrodipicolinate => 2,3,4,5-Tetrahydrodipicolinate. 2,3,4,5-Tetrahydrodipicolinate + NAD+ + H2O <=> (2S,4S)-4-Hydroxy-2,3,4,5-tetrahydrodipicolinate + NADH + H+ (R04198, EC 1.17.1.8). Catalysed by 4-hydroxy-tetrahydrodipicolinate reductase: dapB (RAF_ORF0179).
  (2S,4S)-4-Hydroxy-2,3,4,5-tetrahydrodipicolinate => 2,3,4,5-Tetrahydrodipicolinate. 2,3,4,5-Tetrahydrodipicolinate + NADP+ + H2O <=> (2S,4S)-4-Hydroxy-2,3,4,5-tetrahydrodipicolinate + NADPH + H+ (R04199, EC 1.17.1.8). Catalysed by 4-hydroxy-tetrahydrodipicolinate reductase: dapB.

## Other genes on the map
  asd (RAF_ORF0399): Aspartate-semialdehyde dehydrogenase [K00133; EC 1.2.1.11]
